# Vesicle trafficking > post-Golgi trafficking > vesicle tethering > HOPS/CORVET tethering complexes > CORVET-specific component VPS8

Organism: Secale cereale
Source: MapMan bin assignment (PLAZA 5.0)

Genes assigned to this bin (2):
- GWHGASIY041307
- GWHGASIY030781

Identifier: 22.3.4.9.8
Parent bin: Vesicle trafficking > post-Golgi trafficking > vesicle tethering > HOPS/CORVET tethering complexes
